Gluconeogenesis in Pedococcus cremeus

Class: Carbohydrate biosynthesis. Proteins placed by automatic annotation (unreviewed entries).

Member: phosphoenolpyruvate carboxykinase (GTP) (EC 4.1.1.32). Genes: pckG (SAMN05216199_3050, A0A1H9WMX7)
  oxaloacetate + GTP = phosphoenolpyruvate + GDP + CO2 [RHEA:10388]
Member: fructose-bisphosphatase (EC 3.1.3.11). Genes: SAMN05216199_1283 (A0A1H9S6J3)
  beta-D-fructose 1,6-bisphosphate + H2O = beta-D-fructose 6-phosphate + phosphate [RHEA:11064]
Member: pyruvate, water dikinase (EC 2.7.9.2). Genes: SAMN05216199_1614 (A0A1H9TH79), SAMN05216199_2253 (A0A1H9V1Q6)
  pyruvate + ATP + H2O = phosphoenolpyruvate + AMP + phosphate + 2 H(+) [RHEA:11364]
Member: triose-phosphate isomerase (EC 5.3.1.1). Genes: tpiA (SAMN05216199_3280, A0A1H9X1D6)
  D-glyceraldehyde 3-phosphate = dihydroxyacetone phosphate [RHEA:18585]
